Dimethylallyl diphosphate biosynthesis in Aliiglaciecola lipolytica E3

Class: Isoprenoid biosynthesis. Proteins placed by automatic annotation (unreviewed entries).

Sub-pathway: dimethylallyl diphosphate from (2E)-4-hydroxy-3-methylbutenyl diphosphate
Step 1 of 1: 4-hydroxy-3-methylbut-2-enyl diphosphate reductase (EC 1.17.7.4). Genes: ispH (GLIP_1791, K6YSZ6)
  dimethylallyl diphosphate + 2 oxidized [2Fe-2S]-[ferredoxin] + H2O = (2E)-4-hydroxy-3-methylbut-2-enyl diphosphate + 2 reduced [2Fe-2S]-[ferredoxin] + 2 H(+) [RHEA:24825]
  isopentenyl diphosphate + 2 oxidized [2Fe-2S]-[ferredoxin] + H2O = (2E)-4-hydroxy-3-methylbut-2-enyl diphosphate + 2 reduced [2Fe-2S]-[ferredoxin] + 2 H(+) [RHEA:24488]
